A KEGG organism pathway
Organism: Mogibacterium neglectum (Prokaryotes > Bacteria > Clostridia > Mogibacterium)
Projected from a reference pathway through KEGG orthologs, so not all of it need apply to this organism.
Only part of this genome's gene assignments is listed here.

## Genes
  wecB (QU661_00525): UDP-N-acetylglucosamine 2-epimerase (non-hydrolysing) [K01791; EC 5.1.3.14]
  dnaA (QU661_00015): chromosomal replication initiator protein [K02313]
  QU661_03130: Flp1 family type IVb pilin [K02651]
  dltA (QU661_05445): D-alanine--poly(phosphoribitol) ligase subunit 1 [K03367; EC 6.1.1.13]
  dltB (QU661_00555): D-alanyl-lipoteichoic acid biosynthesis protein DltB [K03739]
  dltD (QU661_00560): D-alanine transfer protein [K03740]
  dltD (QU661_05430): D-alanine transfer protein [K03740]
  QU661_02595: LytTR family DNA-binding domain-containing protein [K07707]
  QU661_07435: MFS transporter [K08177]
  QU661_07885: TRAP transporter small permease [K11689]
  dltC (QU661_05435): D-alanine--poly(phosphoribitol) ligase subunit 2 [K14188; EC 6.1.1.13]

The pathway described above: Two-component system - Mogibacterium neglectum
KEGG pathway mnl02020
Class: Environmental Information Processing > Signal transduction
